D-Amino acid metabolism - Bacteroides zhangwenhongii
KEGG pathway bza00470
Organism: Bacteroides zhangwenhongii (Prokaryotes > Bacteria > Bacteroidota > Bacteroides)
Genes are placed on KEGG's reference pathway by orthology. The organism may not use every step.
Only part of this genome's gene assignments is listed here.
Class: Metabolism > Metabolism of other amino acids

Reactions:
* D-Alanine => D-Alanyl-D-alanine. ATP + 2 D-Alanine <=> ADP + Orthophosphate + D-Alanyl-D-alanine (R01150, EC 6.3.2.4). Catalysed by D-alanine-D-alanine ligase: ACNOHN_02075.
* D-Glutamine => D-Glutamate. D-Glutamine + H2O <=> D-Glutamate + Ammonia (R01579, EC 3.5.1.2). Catalysed by glutaminase: glsA (ACNOHN_07505).
* D-Glutamate => UDP-N-acetylmuramoyl-L-alanyl-D-glutamate. ATP + UDP-N-acetylmuramoyl-L-alanine + D-Glutamate <=> ADP + Orthophosphate + UDP-N-acetylmuramoyl-L-alanyl-D-glutamate (R02783, EC 6.3.2.9). Catalysed by UDP-N-acetylmuramoylalanine--D-glutamate ligase: murD (ACNOHN_03030).
* L-Glutamate <=> D-Glutamate (R00260, EC 5.1.1.3). Catalysed by glutamate racemase: murI (ACNOHN_02030).
* LL-2,6-Diaminoheptanedioate <=> meso-2,6-Diaminoheptanedioate (R02735, EC 5.1.1.7). Catalysed by diaminopimelate epimerase: dapF (ACNOHN_15185).
* meso-2,6-Diaminoheptanedioate => L-Lysine. meso-2,6-Diaminoheptanedioate <=> L-Lysine + CO2 (R00451, EC 4.1.1.20). Catalysed by diaminopimelate decarboxylase: ACNOHN_15565.
